Metabolic network rhea_MYCBO of Mycobacterium bovis (strain ATCC BAA-935 / AF2122/97): one group of reactions.

- ferredoxin--NADP(+) reductase: 2 oxidized [2Fe-2S]-[ferredoxin] + NADPH <=> 2 reduced [2Fe-2S]-[ferredoxin] + NADP(+) [generic compartment 1]. Genes: BQ2027_MB0910

Group: Oxidoreductases: acting on iron-sulfur proteins as donors (EC 1.18)
